A KEGG organism pathway
Organism: Streptomyces inhibens (Prokaryotes > Bacteria > Actinomycetota > Streptomyces)
Derived from the reference map by orthology, which does not show that the pathway is active here.

## Reaction sequence 1 (genes listed for only part of it)
Step 1: L-Tryptophan => L-Formylkynurenine. L-Tryptophan + Oxygen <=> L-Formylkynurenine (R00678, EC 1.13.11.11). Catalysed by tryptophan 2,3-dioxygenase: KI385_12265, KI385_21875, KI385_25130.
Step 2: L-Formylkynurenine => L-Kynurenine. Reaction R01959. No gene is listed for this step.
Step 3: L-Kynurenine => 3-Hydroxy-L-kynurenine. Reaction R01960. No gene is listed for this step.
Step 4: 3-Hydroxy-L-kynurenine => 3-Hydroxyanthranilate. 3-Hydroxy-L-kynurenine + H2O <=> 3-Hydroxyanthranilate + L-Alanine (R02668, EC 3.7.1.3). Catalysed by kynureninase: KI385_12270, kynU (KI385_21870).
Step 5: 3-Hydroxyanthranilate => 2-Amino-3-carboxymuconate semialdehyde. Reaction R02665. No gene is listed for this step.
Step 6: 2-Amino-3-carboxymuconate semialdehyde => 2-Aminomuconate semialdehyde. 2-Amino-3-carboxymuconate semialdehyde <=> 2-Aminomuconate semialdehyde + CO2 (R04323, EC 4.1.1.45). Catalysed by aminocarboxymuconate-semialdehyde decarboxylase: KI385_32490.
Step 7: 2-Aminomuconate semialdehyde => 2-Aminomuconate. 2-Aminomuconate semialdehyde + NAD+ + H2O <=> 2-Aminomuconate + H+ + NADH (R03889, EC 1.2.1.32). Catalysed by aminomuconate-semialdehyde/2-hydroxymuconate-6-semialdehyde dehydrogenase: KI385_15820.

## Further reactions
3-Hydroxyanthranilate => Cinnavalininate. 2 3-Hydroxyanthranilate + 4 Oxygen <=> Cinnavalininate + 2 Superoxide + 2 Hydrogen peroxide + 2 H+ (R02670, EC 1.11.1.21, 1.11.1.6). Catalysed by catalase: KI385_29025, KI385_29780, KI385_35250; catalase-peroxidase: katG (KI385_13620).
Indole-3-acetaldehyde => Indole-3-acetate. Indole-3-acetaldehyde + NAD+ + H2O <=> Indole-3-acetate + NADH + H+ (R02678, EC 1.2.1.3). Catalysed by aldehyde dehydrogenase (NAD+): KI385_10860, KI385_14685, KI385_25615, KI385_28440, KI385_35985.
(Indol-3-yl)acetamide => Indole-3-acetate. (Indol-3-yl)acetamide + H2O <=> Indole-3-acetate + Ammonia (R03096, EC 3.5.1.4). Catalysed by amidase: KI385_10825, KI385_32745, KI385_35655, KI385_36500.
3-Indoleacetonitrile => (Indol-3-yl)acetamide. (Indol-3-yl)acetamide <=> 3-Indoleacetonitrile + H2O (R04020, EC 4.2.1.84). Catalysed by nitrile hydratase subunit alpha: KI385_12840.
L-Formylkynurenine => Formylanthranilate. L-Formylkynurenine + H2O <=> Formylanthranilate + L-Alanine (R03936, EC 3.7.1.3). Catalysed by kynureninase: KI385_12270, kynU.
L-Kynurenine => Anthranilate. L-Kynurenine + H2O <=> Anthranilate + L-Alanine (R00987, EC 3.7.1.3). Catalysed by kynureninase: KI385_12270, kynU.
3-Hydroxykynurenamine => 4,8-Dihydroxyquinoline. 3-Hydroxykynurenamine + Oxygen <=> 4,8-Dihydroxyquinoline + Ammonia + Hydrogen peroxide (R04907, EC 1.4.3.4). Catalysed by monoamine oxidase: KI385_38590, KI385_03665, KI385_38600.
2-Oxoadipate => Glutaryl-CoA. 2-Oxoadipate + CoA + NAD+ <=> Glutaryl-CoA + CO2 + NADH + H+ (R01933, EC 1.2.1.-). Catalysed by dihydrolipoyl dehydrogenase: lpdA (KI385_13505), lpdA (KI385_34295).
Glutaryl-CoA => Crotonoyl-CoA. Glutaryl-CoA + Electron-transferring flavoprotein <=> Crotonoyl-CoA + Reduced electron-transferring flavoprotein + CO2 (R02488, EC 1.3.8.6). Catalysed by glutaryl-CoA dehydrogenase: KI385_11240, KI385_43205.
Crotonoyl-CoA => (S)-3-Hydroxybutanoyl-CoA. (S)-3-Hydroxybutanoyl-CoA <=> Crotonoyl-CoA + H2O (R03026, EC 4.2.1.17). Catalysed by enoyl-CoA hydratase: KI385_30885; 3-hydroxyacyl-CoA dehydrogenase / enoyl-CoA hydratase / 3-hydroxybutyryl-CoA epimerase: KI385_36560.
(S)-3-Hydroxybutanoyl-CoA => Acetoacetyl-CoA. (S)-3-Hydroxybutanoyl-CoA + NAD+ <=> Acetoacetyl-CoA + NADH + H+ (R01975, EC 1.1.1.35). Catalysed by 3-hydroxyacyl-CoA dehydrogenase / enoyl-CoA hydratase / 3-hydroxybutyryl-CoA epimerase: KI385_36560.
Acetoacetyl-CoA => Acetyl-CoA. 2 Acetyl-CoA <=> CoA + Acetoacetyl-CoA (R00238, EC 2.3.1.9). Catalysed by acetyl-CoA C-acetyltransferase: KI385_07650, KI385_18765, KI385_30620, KI385_36555.
5-Hydroxykynurenamine => 4,6-Dihydroxyquinoline. 5-Hydroxykynurenamine + H2O + Oxygen <=> 4,6-Dihydroxyquinoline + Ammonia + Hydrogen peroxide + H2O (R04908, EC 1.4.3.4). Catalysed by monoamine oxidase: KI385_38590, KI385_03665, KI385_38600.
Serotonin => 5-Hydroxyindoleacetaldehyde. Serotonin + H2O + Oxygen <=> 5-Hydroxyindoleacetaldehyde + Ammonia + Hydrogen peroxide (R02908, EC 1.4.3.4). Catalysed by monoamine oxidase: KI385_38590, KI385_03665, KI385_38600.
5-Hydroxyindoleacetaldehyde => 5-Hydroxyindoleacetate. 5-Hydroxyindoleacetaldehyde + NAD+ + H2O <=> 5-Hydroxyindoleacetate + H+ + NADH (R04903, EC 1.2.1.3). Catalysed by aldehyde dehydrogenase (NAD+): KI385_10860, KI385_14685, KI385_25615, KI385_28440, KI385_35985.
Melatonin => 6-Hydroxymelatonin. Melatonin + [Reduced NADPH---hemoprotein reductase] + Oxygen <=> 6-Hydroxymelatonin + [Oxidized NADPH---hemoprotein reductase] + H2O (R03629, EC 1.14.14.1). Catalysed by cytochrome P450 / NADPH-cytochrome P450 reductase: KI385_37380.
Tryptamine => Indole-3-acetaldehyde. Tryptamine + H2O + Oxygen <=> Indole-3-acetaldehyde + Ammonia + Hydrogen peroxide (R02173, EC 1.4.3.4). Catalysed by monoamine oxidase: KI385_38590, KI385_03665, KI385_38600.

Name of this pathway: Tryptophan metabolism - Streptomyces inhibens
KEGG pathway sine00380
Class: Metabolism > Amino acid metabolism
